A KEGG organism pathway
Organism: Shewanella sedimentimangrovi (Prokaryotes > Bacteria > other Gammaproteobacteria > Shewanella)
Projected from a reference pathway through KEGG orthologs, so not all of it need apply to this organism.

Reaction sequence 1 (genes listed for only part of it):
1) L-Glutamate => 4-Aminobutanoate. Reaction R00261. No gene is listed for this step.
2) 4-Aminobutanoate <=> Succinate semialdehyde. 4-Aminobutanoate + 2-Oxoglutarate <=> Succinate semialdehyde + L-Glutamate (R01648, EC 2.6.1.19). Catalysed by 4-aminobutyrate aminotransferase / (S)-3-amino-2-methylpropionate transaminase / 5-aminovalerate transaminase: gabT (JYB85_03600).
3) Succinate semialdehyde => Succinate. Succinate semialdehyde + NAD+ + H2O <=> Succinate + NADH + H+ (R00713, EC 1.2.1.16). Catalysed by succinate-semialdehyde dehydrogenase / glutarate-semialdehyde dehydrogenase: gabD (JYB85_03595). Alternatively: Succinate semialdehyde + NADP+ + H2O <=> Succinate + NADPH + H+ (R00714, EC 1.2.1.16, 1.2.1.79). Catalysed by succinate-semialdehyde dehydrogenase / glutarate-semialdehyde dehydrogenase: gabD.

Further reactions:
  L-Glutamate <=> Ammonia + 2-Oxoglutarate. L-Glutamate + NAD+ + H2O <=> 2-Oxoglutarate + Ammonia + NADH + H+ (R00243, EC 1.4.1.2). Catalysed by glutamate dehydrogenase: JYB85_10025.
  L-Glutamate <=> Ammonia + 2-Oxoglutarate. L-Glutamate + NADP+ + H2O <=> 2-Oxoglutarate + Ammonia + NADPH + H+ (R00248, EC 1.4.1.13). Catalysed by glutamate synthase (NADPH) large chain: gltB (JYB85_04070); glutamate synthase (NADPH) small chain: JYB85_04065.
  L-Glutamine + 2-Oxoglutarate => L-Glutamate. 2 L-Glutamate + NADP+ <=> L-Glutamine + 2-Oxoglutarate + NADPH + H+ (R00114, EC 1.4.1.13). Catalysed by glutamate synthase (NADPH) large chain: gltB; glutamate synthase (NADPH) small chain: JYB85_04065.
  L-Glutamate => L-Glutamine. ATP + L-Glutamate + Ammonia <=> ADP + Orthophosphate + L-Glutamine (R00253, EC 6.3.1.2). Catalysed by glutamine synthetase: JYB85_03585, glnA (JYB85_17755).
  L-Glutamine => Ammonia + L-Glutamate. L-Glutamine + H2O <=> L-Glutamate + Ammonia (R00256, EC 3.5.1.2, 6.3.5.5). Catalysed by glutaminase: glsB (JYB85_04920); carbamoyl-phosphate synthase large subunit: carB (JYB85_13095); carbamoyl-phosphate synthase small subunit: carA (JYB85_13100).
  L-Glutamine => Carbamoyl phosphate. 2 ATP + L-Glutamine + HCO3- + H2O <=> 2 ADP + Orthophosphate + L-Glutamate + Carbamoyl phosphate (R00575, EC 6.3.5.5). Catalysed by carbamoyl-phosphate synthase large subunit: carB; carbamoyl-phosphate synthase small subunit: carA.
  L-Glutamine => D-Glucosamine 6-phosphate. L-Glutamine + D-Fructose 6-phosphate <=> L-Glutamate + D-Glucosamine 6-phosphate (R00768, EC 2.6.1.16). Catalysed by glutamine---fructose-6-phosphate transaminase (isomerizing): JYB85_04495, glmS (JYB85_18800).
  L-Glutamine => 5-Phosphoribosylamine. 5-Phosphoribosylamine + Diphosphate + L-Glutamate <=> L-Glutamine + 5-Phospho-alpha-D-ribose 1-diphosphate + H2O (R01072, EC 2.4.2.14). Catalysed by amidophosphoribosyltransferase: purF (JYB85_11280).
  (S)-1-Pyrroline-5-carboxylate <=> L-Glutamate. (S)-1-Pyrroline-5-carboxylate + NAD+ + 2 H2O <=> L-Glutamate + NADH + H+ (R00707, EC 1.2.1.88). Catalysed by RHH-type transcriptional regulator, proline utilization regulon repressor / proline dehydrogenase / delta 1-pyrroline-5-carboxylate dehydrogenase: putA (JYB85_03785).
  (S)-1-Pyrroline-5-carboxylate <=> L-Glutamate. (S)-1-Pyrroline-5-carboxylate + NADP+ + 2 H2O <=> L-Glutamate + NADPH + H+ (R00708, EC 1.2.1.88). Catalysed by RHH-type transcriptional regulator, proline utilization regulon repressor / proline dehydrogenase / delta 1-pyrroline-5-carboxylate dehydrogenase: putA.
  L-Alanine <=> Pyruvate. L-Alanine + 2-Oxoglutarate <=> Pyruvate + L-Glutamate (R00258, EC 2.6.1.2). Catalysed by alanine-synthesizing transaminase: JYB85_09370.
  Pyruvate => L-Alanine. L-Alanine + NAD+ + H2O <=> Pyruvate + Ammonia + NADH + H+ (R00396, EC 1.4.1.1). Catalysed by alanine dehydrogenase: ald (JYB85_09005).
  L-Alanine => Pyruvate. L-Alanine + Glyoxylate <=> Pyruvate + Glycine (R00369, EC 2.6.1.44). Catalysed by alanine-glyoxylate transaminase / serine-glyoxylate transaminase / serine-pyruvate transaminase: JYB85_17125.
  L-Aspartate <=> Oxaloacetate. L-Aspartate + 2-Oxoglutarate <=> Oxaloacetate + L-Glutamate (R00355, EC 2.6.1.1). Catalysed by aspartate aminotransferase: JYB85_09190.
  L-Aspartate => Oxaloacetate. L-Aspartate + H2O + Oxygen <=> Oxaloacetate + Ammonia + Hydrogen peroxide (R00357, EC 1.4.3.16). Catalysed by L-aspartate oxidase: nadB (JYB85_04145).
  L-Asparagine => L-Aspartate. L-Asparagine + H2O <=> L-Aspartate + Ammonia (R00485, EC 3.5.1.1). Catalysed by L-asparaginase: ansA (JYB85_09245); L-asparaginase / beta-aspartyl-peptidase: JYB85_09845.
  L-Aspartate <=> L-Asparagine. ATP + L-Aspartate + L-Glutamine + H2O <=> AMP + Diphosphate + L-Asparagine + L-Glutamate (R00578, EC 6.3.5.4). Catalysed by asparagine synthase (glutamine-hydrolysing): asnB (JYB85_10485).
  L-Aspartate => N6-(1,2-Dicarboxyethyl)-AMP. GTP + IMP + L-Aspartate <=> GDP + Orthophosphate + N6-(1,2-Dicarboxyethyl)-AMP (R01135, EC 6.3.4.4). Catalysed by adenylosuccinate synthase: JYB85_15640.
  N6-(1,2-Dicarboxyethyl)-AMP => Fumarate. N6-(1,2-Dicarboxyethyl)-AMP <=> Fumarate + AMP (R01083, EC 4.3.2.2). Catalysed by adenylosuccinate lyase: purB (JYB85_10230).
  L-Aspartate => N-Carbamoyl-L-aspartate. Carbamoyl phosphate + L-Aspartate <=> Orthophosphate + N-Carbamoyl-L-aspartate (R01397, EC 2.1.3.2). Catalysed by aspartate carbamoyltransferase catalytic subunit: JYB85_03995.
  L-Aspartate => N-(L-Arginino)succinate. ATP + L-Citrulline + L-Aspartate <=> AMP + Diphosphate + N-(L-Arginino)succinate (R01954, EC 6.3.4.5). Catalysed by argininosuccinate synthase: JYB85_01320.
  N-(L-Arginino)succinate => Fumarate. N-(L-Arginino)succinate <=> Fumarate + L-Arginine (R01086, EC 4.3.2.1). Catalysed by argininosuccinate lyase: argH (JYB85_01325).

Compounds on the reference map, across all species:
Ammonia; Pyruvate; L-Glutamate; 2-Oxoglutarate; Oxaloacetate; L-Alanine; Succinate; L-Aspartate; L-Glutamine; Fumarate; L-Asparagine; Citrate; Carbamoyl phosphate; Succinate semialdehyde; 4-Aminobutanoate; D-Glucosamine 6-phosphate; D-Aspartate; N-Carbamoyl-L-aspartate; 2-Oxoglutaramate; N-Acetyl-L-aspartate; 2-Oxosuccinamate; 5-Phosphoribosylamine; N-(L-Arginino)succinate; N6-(1,2-Dicarboxyethyl)-AMP; (S)-1-Pyrroline-5-carboxylate; N-Acetylaspartylglutamate; beta-Citryl-L-glutamate; N-Acetylaspartylglutamylglutamate

This pathway is Alanine, aspartate and glutamate metabolism - Shewanella sedimentimangrovi.
KEGG pathway ssem00250
Class: Metabolism > Amino acid metabolism

Related pathways:
  Glycolysis / Gluconeogenesis; Citrate cycle (TCA cycle); Arginine biosynthesis; Purine metabolism; Pyrimidine metabolism; Glycine, serine and threonine metabolism; Monobactam biosynthesis; Lysine biosynthesis; Arginine and proline metabolism; Histidine metabolism; beta-Alanine metabolism; Cyanoamino acid metabolism; D-Amino acid metabolism; Glutathione metabolism; Amino sugar and nucleotide sugar metabolism; Pyruvate metabolism; Glyoxylate and dicarboxylate metabolism; Butanoate metabolism; C5-Branched dibasic acid metabolism; Nicotinate and nicotinamide metabolism; Pantothenate and CoA biosynthesis; Porphyrin metabolism; Nitrogen metabolism
